Polypeptide chain elongation in Eremococcus coleocola ACS-139-V-Col8

Class: Protein biosynthesis. Proteins placed by automatic annotation (unreviewed entries).

Other members. Genes: efp (HMPREF9257_0678, E4KQW8)
